Polypeptide chain elongation in Nasonia vitripennis

Class: Protein biosynthesis. Proteins placed by automatic annotation (unreviewed entries).

Other members. Genes: 100119401 (A0A7M7G4M5)
